L-methionine biosynthesis via de novo pathway in Marinococcus luteus

Class: Amino-acid biosynthesis. Proteins placed by automatic annotation (unreviewed entries).

Sub-pathway: L-homoserine from L-aspartate
Step 1 of 3: aspartate kinase (EC 2.7.2.4). Genes: SAMN05421781_0153 (A0A1H2Q570), SAMN05421781_0272 (A0A1H2QDI2)
  L-aspartate + ATP = 4-phospho-L-aspartate + ADP [RHEA:23776]
Step 2 of 3: aspartate-semialdehyde dehydrogenase (EC 1.2.1.11). Genes: asd (SAMN05421781_0271, A0A1H2QDB1)
  L-aspartate 4-semialdehyde + phosphate + NADP(+) = 4-phospho-L-aspartate + NADPH + H(+) [RHEA:24284]
Step 3 of 3: homoserine dehydrogenase (EC 1.1.1.3). Genes: SAMN05421781_0639 (A0A1H2RA54), SAMN05421781_1774 (A0A1H2UL52), SAMN05421781_2793 (A0A1H2XKC7)
  L-homoserine + NADP(+) = L-aspartate 4-semialdehyde + NADPH + H(+) [RHEA:15761]

Sub-pathway: L-methionine from L-homocysteine (MetE route)
Step 1 of 1: 5-methyltetrahydropteroyltriglutamate--homocysteine S-methyltransferase (EC 2.1.1.14). Genes: metE (SAMN05421781_2631, A0A1H2X4P1)
  5-methyltetrahydropteroyltri-L-glutamate + L-homocysteine = tetrahydropteroyltri-L-glutamate + L-methionine [RHEA:21196]

Sub-pathway: O-acetyl-L-homoserine from L-homoserine
Step 1 of 1: homoserine O-acetyltransferase (EC 2.3.1.31). Genes: metAA (SAMN05421781_0574, A0A1H2R3X1)
  L-homoserine + acetyl-CoA = O-acetyl-L-homoserine + CoA [RHEA:13701]
